CDP-diacylglycerol biosynthesis in Mycolicibacterium aurum

Class: Phospholipid metabolism. Proteins placed by automatic annotation (unreviewed entries).

Sub-pathway: CDP-diacylglycerol from sn-glycerol 3-phosphate
Step 3 of 3: phosphatidate cytidylyltransferase (EC 2.7.7.41). Genes: cdsA (NCTC10437_02080, A0A448IMF0)
  a 1,2-diacyl-sn-glycero-3-phosphate + CTP + H(+) = a CDP-1,2-diacyl-sn-glycerol + diphosphate [RHEA:16229]
